One subsystem of Path2Models BMID000000142552, a genome-scale metabolic model of Verticillium albo-atrum (strain VaMs.102 / ATCC MYA-4576 / FGSC 10136): 7 reactions and 5 genes.
The model assigns no subsystems; reactions are grouped by the KEGG pathway of their KEGG reaction, so a group may be only a fragment of its pathway. Arrows are two-way because the pipeline did not curate directions.

reaction | equation | compartment | EC | gene rule | PMID
2,5-dioxopentanoate:NADP+ 5-oxidoreductase | H2O + NADP(+) + 2,5-dioxopentanoate <-> 2 H(+) + 2-oxoglutarate + NADPH | intracellular | 1.2.1.-, 1.2.1.26, 1.2.1.3 | VDBG_01542 | -
myo-Inositol:oxygen oxidoreductase | H(+) + H2O + D-glucopyranuronate <-> myo-inositol + dioxygen | intracellular | 1.13.99.1 | VDBG_08502 | -
D-Glucarate hydro-lyase | H2O + 5-dehydro-4-deoxy-D-glucarate(2-) <-> D-glucarate | intracellular | 4.2.1.40 | VDBG_01855 | -
D-glucarate hydro-lyase | H2O + 2-dehydro-3-deoxy-D-glucarate(2-) <-> D-glucarate | intracellular | 4.2.1.40 | VDBG_01855 | -
D-Glucuronolactone:NAD+ oxidoreductase | 3 H(+) + NADH(2-) + D-glucarate <-> D-glucurono-6,3-lactone + 2 H2O + NAD(+) | intracellular | 1.2.1.3 | VDBG_01542 | -
UDP-glucose:NAD+ 6-oxidoreductase | H2O + UDP-D-glucose(2-) + 2 NAD(+) <-> 3 H(+) + 2 NADH(2-) + UDP-alpha-D-glucuronate(3-) | intracellular | 1.1.1.22 | VDBG_03220 | -
L-Gulono-1,4-lactone lactonohydrolase | H2O + L-gulono-1,4-lactone <-> H(+) + L-gulonate | intracellular | 3.1.1.17, 3.1.1.25 | VDBG_08613 | -

Genes: VDBG_03220, VDBG_01542, VDBG_08502, VDBG_01855, VDBG_08613

Subsystem: Ascorbate and aldarate metabolism